A KEGG organism pathway
Organism: Streptomyces kanamyceticus (Prokaryotes > Bacteria > Actinomycetota > Streptomyces)
Derived from the reference map by orthology, which does not show that the pathway is active here.

Reactions:
Anthranilate => Anthraniloyl-CoA. ATP + Anthranilate + CoA <=> AMP + Diphosphate + Anthraniloyl-CoA (R00982, EC 6.2.1.32). Catalysed by 2-aminobenzoate-CoA ligase: CP970_10315.
Anthraniloyl-CoA => 2-Amino-5-oxocyclohex-1-enecarbonyl-CoA. Anthraniloyl-CoA + Oxygen + 2 NADH + 2 H+ <=> 2-Amino-5-oxocyclohex-1-enecarbonyl-CoA + H2O + 2 NAD+ (R03998, EC 1.14.13.40). Catalysed by anthraniloyl-CoA monooxygenase: CP970_10325.
Anthraniloyl-CoA => 2-Amino-5-oxocyclohex-1-enecarbonyl-CoA. Anthraniloyl-CoA + Oxygen + 2 NADPH + 2 H+ <=> 2-Amino-5-oxocyclohex-1-enecarbonyl-CoA + H2O + 2 NADP+ (R03999, EC 1.14.13.40). Catalysed by anthraniloyl-CoA monooxygenase: CP970_10325.
Benzoyl phosphate => Benzoate. Benzoyl phosphate + H2O <=> Benzoate + Orthophosphate (R01421, EC 3.6.1.7). Catalysed by acylphosphatase: CP970_12275.
4-Hydroxyphenylglyoxylate => 4-Hydroxybenzaldehyde. 4-Hydroxyphenylglyoxylate <=> 4-Hydroxybenzaldehyde + CO2 (R02672, EC 4.1.1.7). Catalysed by benzoylformate decarboxylase: CP970_01495, CP970_08615.
alpha-Oxo-benzeneacetic acid => Benzaldehyde. alpha-Oxo-benzeneacetic acid <=> Benzaldehyde + CO2 (R01764, EC 4.1.1.7). Catalysed by benzoylformate decarboxylase: CP970_01495, CP970_08615.
Phenol => 4-Hydroxybenzoate. 4-Hydroxybenzoate <=> Phenol + CO2 (R01238, EC 4.1.1.61). Catalysed by flavin prenyltransferase: CP970_18425.
Crotonoyl-CoA => (S)-3-Hydroxybutanoyl-CoA. (S)-3-Hydroxybutanoyl-CoA <=> Crotonoyl-CoA + H2O (R03026, EC 4.2.1.17). Catalysed by enoyl-CoA hydratase: CP970_01505, CP970_13090.
Benzonitrile => Benzamide. Benzonitrile + H2O <=> Benzamide (R05596, EC 4.2.1.84). Catalysed by nitrile hydratase subunit alpha: nthA (CP970_27180); nitrile hydratase subunit beta: CP970_27170, CP970_27175.
Benzamide => Benzoate. Benzamide + H2O <=> Benzoate + Ammonia (R05590, EC 3.5.1.4). Catalysed by amidase: CP970_00835, CP970_01205, CP970_02830, CP970_10255, CP970_15255.

This pathway is Aminobenzoate degradation - Streptomyces kanamyceticus.
KEGG pathway ska00627
Class: Metabolism > Xenobiotics biodegradation and metabolism
